Quorum sensing - Pseudosulfitobacter pseudonitzschiae
KEGG pathway spse02024
Organism: Pseudosulfitobacter pseudonitzschiae (Prokaryotes > Bacteria > Alphaproteobacteria > Pseudosulfitobacter)
Genes are placed on KEGG's reference pathway by orthology. The organism may not use every step.
Class: Cellular Processes > Cellular community - prokaryotes

Interactions and regulation (reference wiring, genes placed by orthology)
- Key: -> activation, -| inhibition, => induced expression, =| repressed expression, --- binding, -+- dissociation, ..> indirect effect, -/- lost interaction, ... state change.
- lasI is linked to vjbR via N-Hexanoyl-L-homoserine lactone/N-Heptanoylhomoserine lactone/N-Octanoyl-L-homoserine lactone
- vjbR => lasI

Genes
- hfq (SULPSESMR1_01625): RNA-binding protein Hfq [K03666]
- trpE (SULPSESMR1_01775): anthranilate synthase component 1 [K01657; EC 4.1.3.27]
- trpG (SULPSESMR1_01778): anthranilate synthase component 2 [K01658; EC 4.1.3.27]
- aroH (SULPSESMR1_01542): phospho-2-dehydro-3-deoxyheptonate aldolase [K01626; EC 2.5.1.54]
- kdpE (SULPSESMR1_00037): KDP operon transcriptional regulatory protein KdpE [K07667]
- lasI (SULPSESMR1_00412): acyl-homoserine-lactone synthase [K20249; EC 2.3.1.184]
- vjbR (SULPSESMR1_00411): HTH-type quorum sensing-dependent transcriptional regulator VjbR [K25873]
- spuD (SULPSESMR1_00742): putrescine-binding periplasmic protein SpuD [K02055]
- potF (SULPSESMR1_01350): putrescine-binding periplasmic protein [K02055]
- SULPSESMR1_03269: bacterial extracellular solute-binding protein [K02055]
- potD (SULPSESMR1_03698): spermidine/putrescine-binding periplasmic protein [K02055]
- potD (SULPSESMR1_04453): spermidine/putrescine-binding periplasmic protein [K02055]
- ydcV (SULPSESMR1_00745): inner membrane ABC transporter permease protein YdcV [K02053]
- ydcV (SULPSESMR1_01347): inner membrane ABC transporter permease protein YdcV [K02053]
- ydcV (SULPSESMR1_03267): inner membrane ABC transporter permease protein YdcV [K02053]
- potC (SULPSESMR1_03699): spermidine/putrescine ABC transporter permease PotC [K02053]
- potC (SULPSESMR1_03701): spermidine/putrescine ABC transporter permease PotC [K02053]
- potH (SULPSESMR1_04454): putrescine transport system permease protein PotH [K02053]
- potH (SULPSESMR1_00744): putrescine transport system permease protein PotH [K02054]
- ydcU (SULPSESMR1_01348): inner membrane ABC transporter permease protein YdcU [K02054]
- potB (SULPSESMR1_03268): spermidine/putrescine transport system permease protein PotB [K02054]
- potA (SULPSESMR1_00743): spermidine/putrescine import ATP-binding protein PotA [K02052]
- potA (SULPSESMR1_01349): spermidine/putrescine import ATP-binding protein PotA [K02052]
- potA (SULPSESMR1_03270): spermidine/putrescine import ATP-binding protein PotA [K02052]
- potA (SULPSESMR1_04455): spermidine/putrescine import ATP-binding protein PotA [K02052]
- SULPSESMR1_00941: periplasmic binding protein [K01999]
- SULPSESMR1_00967: periplasmic binding protein [K01999]
- SULPSESMR1_01517: branched-chain amino acid ABC transporter substrate-binding protein [K01999]
- SULPSESMR1_01545: branched-chain amino acid ABC transporter substrate-binding protein [K01999]
- SULPSESMR1_02867: periplasmic binding protein [K01999]
- braC (SULPSESMR1_03606): leucine-, isoleucine-, valine-, threonine-, and alanine-binding protein [K01999]
- SULPSESMR1_03998: periplasmic binding protein [K01999]
- SULPSESMR1_04038: twin-arginine translocation pathway signal protein [K01999]
- SULPSESMR1_04168: periplasmic binding protein [K01999]
- SULPSESMR1_04501: ABC transporter [K01999]
- livK (SULPSESMR1_04582): leucine-specific-binding protein [K01999]
- SULPSESMR1_04601: ABC transporter [K01999]
- livH (SULPSESMR1_00942): high-affinity branched-chain amino acid transport system permease protein LivH [K01997]
- livH (SULPSESMR1_00966): high-affinity branched-chain amino acid transport system permease protein LivH [K01997]
- livH (SULPSESMR1_01518): high-affinity branched-chain amino acid transport system permease protein LivH [K01997]
- livH (SULPSESMR1_01548): high-affinity branched-chain amino acid transport system permease protein LivH [K01997]
- livH (SULPSESMR1_02869): high-affinity branched-chain amino acid transport system permease protein LivH [K01997]
- livH (SULPSESMR1_03605): high-affinity branched-chain amino acid transport system permease protein LivH [K01997]
- livH (SULPSESMR1_03999): high-affinity branched-chain amino acid transport system permease protein LivH [K01997]
- livH (SULPSESMR1_04037): high-affinity branched-chain amino acid transport system permease protein LivH [K01997]
- livH (SULPSESMR1_04171): high-affinity branched-chain amino acid transport system permease protein LivH [K01997]
- livH (SULPSESMR1_04502): high-affinity branched-chain amino acid transport system permease protein LivH [K01997]
- livH (SULPSESMR1_04587): high-affinity branched-chain amino acid transport system permease protein LivH [K01997]
- livH (SULPSESMR1_04600): high-affinity branched-chain amino acid transport system permease protein LivH [K01997]
- livM (SULPSESMR1_00943): branched-chain amino acid ABC transporter permease [K01998]
- livM (SULPSESMR1_01519): branched-chain amino acid ABC transporter permease [K01998]
- livM (SULPSESMR1_01549): branched-chain amino acid ABC transporter permease [K01998]
- livM (SULPSESMR1_02868): branched-chain amino acid ABC transporter permease [K01998]
- livM (SULPSESMR1_03604): branched-chain amino acid ABC transporter permease [K01998]
- livM (SULPSESMR1_04000): high-affinity branched-chain amino acid ABC transporter permease LivM [K01998]
- livM (SULPSESMR1_04170): branched-chain amino acid ABC transporter permease [K01998]
- livM (SULPSESMR1_04503): high-affinity branched-chain amino acid ABC transporter permease LivM [K01998]
- livM (SULPSESMR1_04586): branched-chain amino acid ABC transporter permease [K01998]
- livH (SULPSESMR1_04599): high-affinity branched-chain amino acid transport system permease protein LivH [K01998]
- lptB (SULPSESMR1_00944): lipopolysaccharide export system ATP-binding protein LptB [K01995]
- lptB (SULPSESMR1_00964): lipopolysaccharide export system ATP-binding protein LptB [K01995]
- lptB (SULPSESMR1_01520): lipopolysaccharide export system ATP-binding protein LptB [K01995]
- lptB (SULPSESMR1_01546): lipopolysaccharide export system ATP-binding protein LptB [K01995]
- cysA (SULPSESMR1_02870): sulfate/thiosulfate import ATP-binding protein CysA [K01995]
- livF (SULPSESMR1_03603): high-affinity branched-chain amino acid transport ATP-binding protein LivF [K01995]
- lptB (SULPSESMR1_03996): lipopolysaccharide export system ATP-binding protein LptB [K01995]
- lptB (SULPSESMR1_04036): lipopolysaccharide export system ATP-binding protein LptB [K01995]
- lptB (SULPSESMR1_04173): lipopolysaccharide export system ATP-binding protein LptB [K01995]
- cysA (SULPSESMR1_04504): sulfate/thiosulfate import ATP-binding protein CysA [K01995]
- cysA (SULPSESMR1_04585): sulfate/thiosulfate import ATP-binding protein CysA [K01995]
- lptB (SULPSESMR1_04598): lipopolysaccharide export system ATP-binding protein LptB [K01995]
- livF (SULPSESMR1_00945): high-affinity branched-chain amino acid transport ATP-binding protein LivF [K01996]
- livF (SULPSESMR1_00963): high-affinity branched-chain amino acid transport ATP-binding protein LivF [K01996]
- livF (SULPSESMR1_01521): high-affinity branched-chain amino acid transport ATP-binding protein LivF [K01996]
- livF (SULPSESMR1_01547): high-affinity branched-chain amino acid transport ATP-binding protein LivF [K01996]
- livF (SULPSESMR1_02866): high-affinity branched-chain amino acid transport ATP-binding protein LivF [K01996]
- livF (SULPSESMR1_03602): high-affinity branched-chain amino acid transport ATP-binding protein LivF [K01996]
- livF (SULPSESMR1_03997): high-affinity branched-chain amino acid transport ATP-binding protein LivF [K01996]
- livF (SULPSESMR1_04035): high-affinity branched-chain amino acid transport ATP-binding protein LivF [K01996]
- livF (SULPSESMR1_04169): high-affinity branched-chain amino acid transport ATP-binding protein LivF [K01996]
- livF (SULPSESMR1_04505): high-affinity branched-chain amino acid transport ATP-binding protein LivF [K01996]
- livF (SULPSESMR1_04584): high-affinity branched-chain amino acid transport ATP-binding protein LivF [K01996]
- livF (SULPSESMR1_04597): high-affinity branched-chain amino acid transport ATP-binding protein LivF [K01996]
- lcfB (SULPSESMR1_00257): long-chain-fatty-acid--CoA ligase [K01897; EC 6.2.1.3]
- lcfB (SULPSESMR1_00961): long-chain-fatty-acid--CoA ligase [K01897; EC 6.2.1.3]
- prpE (SULPSESMR1_02871): propionyl-CoA synthetase [K01897; EC 6.2.1.3]
- prpE (SULPSESMR1_04172): propionyl-CoA synthetase [K01897; EC 6.2.1.3]
- prpE (SULPSESMR1_04583): propionate--CoA ligase [K01897; EC 6.2.1.3]
- lcfB (SULPSESMR1_04632): long-chain-fatty-acid--CoA ligase [K01897; EC 6.2.1.3]
- zur (SULPSESMR1_00949): zinc uptake regulation protein [K09823]
- ribA (SULPSESMR1_02964): GTP cyclohydrolase-2 [K01497; EC 3.5.4.25]
- ribD (SULPSESMR1_02524): riboflavin biosynthesis protein RibD [K11752; EC 3.5.4.26, 1.1.1.193]
- ddpA (SULPSESMR1_00143): putative D,D-dipeptide-binding periplasmic protein DdpA [K02035]
- SULPSESMR1_00249: putative ABC transporter-binding protein [K02035]
- gsiB (SULPSESMR1_00337): glutathione-binding protein GsiB [K02035]
- hbpA (SULPSESMR1_00508): heme-binding protein A [K02035]
- appA (SULPSESMR1_00600): oligopeptide-binding protein AppA [K02035]
- hbpA (SULPSESMR1_00793): heme-binding protein A [K02035]
- hbpA (SULPSESMR1_01479): heme-binding protein A [K02035]
- nikA (SULPSESMR1_01610): nickel-binding periplasmic protein [K02035]
- appA (SULPSESMR1_01899): oligopeptide-binding protein AppA [K02035]
- hbpA (SULPSESMR1_02104): heme-binding protein A [K02035]
- dppA (SULPSESMR1_02261): periplasmic dipeptide transport protein [K02035]
- appA (SULPSESMR1_02515): oligopeptide-binding protein AppA [K02035]
- oppA (SULPSESMR1_02739): periplasmic oligopeptide-binding protein [K02035]
- nikA (SULPSESMR1_03119): nickel-binding periplasmic protein [K02035]
- gsiB (SULPSESMR1_03137): glutathione-binding protein GsiB [K02035]
- hbpA (SULPSESMR1_03804): heme-binding protein A [K02035]
- gsiB (SULPSESMR1_04257): glutathione-binding protein GsiB [K02035]
- gsiB (SULPSESMR1_04347): glutathione-binding protein GsiB [K02035]
- hbpA (SULPSESMR1_04426): heme-binding protein A [K02035]
- hbpA (SULPSESMR1_04653): heme-binding protein A [K02035]
- ddpA (SULPSESMR1_04723): putative D,D-dipeptide-binding periplasmic protein DdpA [K02035]
- appA (SULPSESMR1_04778): oligopeptide-binding protein AppA [K02035]
- nikA (SULPSESMR1_04813): nickel-binding periplasmic protein [K02035]
- dppA (SULPSESMR1_04837): periplasmic dipeptide transport protein [K02035]
- dppA (SULPSESMR1_04956): periplasmic dipeptide transport protein [K02035]
- gsiC (SULPSESMR1_00144): glutathione transport system permease protein GsiC [K02033]
- dppB (SULPSESMR1_00248): dipeptide transport system permease protein DppB [K02033]
- gsiC (SULPSESMR1_00338): glutathione transport system permease protein GsiC [K02033]
- gsiC (SULPSESMR1_00507): glutathione transport system permease protein GsiC [K02033]
- gsiC (SULPSESMR1_00599): glutathione transport system permease protein GsiC [K02033]
- gsiC (SULPSESMR1_01477): glutathione transport system permease protein GsiC [K02033]
- gsiC (SULPSESMR1_01715): glutathione transport system permease protein GsiC [K02033]
- dppB (SULPSESMR1_01900): dipeptide transport system permease protein DppB [K02033]
- dppB (SULPSESMR1_02105): dipeptide transport system permease protein DppB [K02033]
- dppB (SULPSESMR1_02262): dipeptide transport system permease protein DppB [K02033]
- dppB (SULPSESMR1_02516): dipeptide transport system permease protein DppB [K02033]
- gsiC (SULPSESMR1_03140): glutathione transport system permease protein GsiC [K02033]
- gsiC (SULPSESMR1_03803): glutathione transport system permease protein GsiC [K02033]
- gsiC (SULPSESMR1_04258): glutathione transport system permease protein GsiC [K02033]
- dppB (SULPSESMR1_04348): dipeptide transport system permease protein DppB [K02033]
- gsiC (SULPSESMR1_04427): glutathione transport system permease protein GsiC [K02033]
- dppB (SULPSESMR1_04652): dipeptide transport system permease protein DppB [K02033]
- dppB (SULPSESMR1_04722): dipeptide transport system permease protein DppB [K02033]
- gsiC (SULPSESMR1_04777): glutathione transport system permease protein GsiC [K02033]
- gsiC (SULPSESMR1_04814): glutathione transport system permease protein GsiC [K02033]
- gsiC (SULPSESMR1_04838): glutathione transport system permease protein GsiC [K02033]
- gsiC (SULPSESMR1_04959): glutathione transport system permease protein GsiC [K02033]
- gsiD (SULPSESMR1_00145): glutathione transport system permease protein GsiD [K02034]
- dppC (SULPSESMR1_00247): dipeptide transport system permease protein DppC [K02034]
- ddpC (SULPSESMR1_00339): putative D,D-dipeptide transport system permease protein DdpC [K02034]
- dppC (SULPSESMR1_00506): dipeptide transport system permease protein DppC [K02034]
- ddpC (SULPSESMR1_00598): putative D,D-dipeptide transport system permease protein DdpC [K02034]
- gsiD (SULPSESMR1_01478): glutathione transport system permease protein GsiD [K02034]
- gsiD (SULPSESMR1_01716): glutathione transport system permease protein GsiD [K02034]
- oppC (SULPSESMR1_01901): oligopeptide transport system permease protein OppC [K02034]
- dppC (SULPSESMR1_02106): dipeptide transport system permease protein DppC [K02034]
- gsiD (SULPSESMR1_02263): glutathione transport system permease protein GsiD [K02034]
- dppC (SULPSESMR1_02517): dipeptide transport system permease protein DppC [K02034]
- gsiD (SULPSESMR1_03141): glutathione transport system permease protein GsiD [K02034]
- gsiD (SULPSESMR1_03802): glutathione transport system permease protein GsiD [K02034]
- gsiD (SULPSESMR1_04259): glutathione transport system permease protein GsiD [K02034]
- gsiD (SULPSESMR1_04349): glutathione transport system permease protein GsiD [K02034]
- ddpC (SULPSESMR1_04428): putative D,D-dipeptide transport system permease protein DdpC [K02034]
- ddpC (SULPSESMR1_04651): putative D,D-dipeptide transport system permease protein DdpC [K02034]
- ddpC (SULPSESMR1_04721): putative D,D-dipeptide transport system permease protein DdpC [K02034]
- gsiD (SULPSESMR1_04776): glutathione transport system permease protein GsiD [K02034]
- gsiD (SULPSESMR1_04815): glutathione transport system permease protein GsiD [K02034]
- gsiD (SULPSESMR1_04839): glutathione transport system permease protein GsiD [K02034]
- oppC (SULPSESMR1_04960): oligopeptide transport system permease protein OppC [K02034]
- oppD (SULPSESMR1_00146): oligopeptide ABC transporter ATP-binding protein OppD [K02031]
- gsiA (SULPSESMR1_00250): glutathione import ATP-binding protein GsiA [K02031]
- gsiA (SULPSESMR1_00340): glutathione import ATP-binding protein GsiA [K02031]
- oppD (SULPSESMR1_00505): oligopeptide transport ATP-binding protein OppD [K02031]
- gsiA (SULPSESMR1_00597): glutathione import ATP-binding protein GsiA [K02031]
- gsiA (SULPSESMR1_01481): glutathione import ATP-binding protein GsiA [K02031]
- gsiA (SULPSESMR1_01717): glutathione import ATP-binding protein GsiA [K02031]
- gsiA (SULPSESMR1_01898): glutathione import ATP-binding protein GsiA [K02031]
- oppD (SULPSESMR1_02107): oligopeptide transport ATP-binding protein OppD [K02031]
- oppD (SULPSESMR1_02259): oligopeptide transport ATP-binding protein OppD [K02031]
- gsiA (SULPSESMR1_02518): glutathione import ATP-binding protein GsiA [K02031]
- gsiA (SULPSESMR1_03142): glutathione import ATP-binding protein GsiA [K02031]
- gsiA (SULPSESMR1_04061): glutathione import ATP-binding protein GsiA [K02031]
- oppD (SULPSESMR1_04260): oligopeptide transport ATP-binding protein OppD [K02031]
- oppD (SULPSESMR1_04350): oligopeptide transport ATP-binding protein OppD [K02031]
- gsiA (SULPSESMR1_04429): glutathione import ATP-binding protein GsiA [K02031]
- gsiA (SULPSESMR1_04650): glutathione import ATP-binding protein GsiA [K02031]
- oppD (SULPSESMR1_04720): oligopeptide transport ATP-binding protein OppD [K02031]
- gsiA (SULPSESMR1_04775): glutathione import ATP-binding protein GsiA [K02031]
- ddpD (SULPSESMR1_04816): putative D,D-dipeptide transport ATP-binding protein DdpD [K02031]
- ddpD (SULPSESMR1_04840): putative D,D-dipeptide transport ATP-binding protein DdpD [K02031]
- oppD (SULPSESMR1_04957): oligopeptide transport ATP-binding protein OppD [K02031]
- oppF (SULPSESMR1_00504): oligopeptide transport ATP-binding protein OppF [K02032]
- oppF (SULPSESMR1_02108): oligopeptide transport ATP-binding protein OppF [K02032]
- oppF (SULPSESMR1_02260): oligopeptide transport ATP-binding protein OppF [K02032]
- oppF (SULPSESMR1_04261): oligopeptide transport ATP-binding protein OppF [K02032]
- oppF (SULPSESMR1_04719): oligopeptide transport ATP-binding protein OppF [K02032]
- yidC (SULPSESMR1_02563): membrane protein insertase YidC [K03217]
- SULPSESMR1_02630: preprotein translocase subunit SecE [K03073]
- secG (SULPSESMR1_00814): protein-export membrane protein SecG [K03075]
- secY (SULPSESMR1_02587): preprotein translocase subunit SecY [K03076]
- yajC (SULPSESMR1_01037): preprotein translocase subunit YajC [K03210]
- secA (SULPSESMR1_03107): preprotein translocase subunit SecA [K03070; EC 7.4.2.8]
- ftsY (SULPSESMR1_00842): signal recognition particle receptor FtsY [K03110]
- secB (SULPSESMR1_03193): protein-export protein SecB [K03071]
- ffh (SULPSESMR1_02715): signal recognition particle protein [K03106; EC 3.6.5.4]
